Urea cycle in Salicibibacter halophilus

Class: Nitrogen metabolism. Proteins placed by automatic annotation (unreviewed entries).

Sub-pathway: L-ornithine and urea from L-arginine
Step 1 of 1: arginase (EC 3.5.3.1). Genes: rocF (EPH95_00430, A0A514LM25)
  L-arginine + H2O = urea + L-ornithine [RHEA:20569]
